Organism: Glycine max

Inferred computationally, by protein orthology, from the curated rice pathway; names of forms and residue numbers follow that pathway's proteins.

Steps in order:

(1) pantoyl lactone+beta-alanine->pantothenate
Equation: pantoyl lactone + b-Ala => PanK
Compartment: cytosol
Enzyme or catalyst: LOC100500425, pantoate-beta-alanine ligase activity (EC 6.3.2.1)
Where:
  pantoyl lactone = (R)-pantolactone
  b-Ala = beta-alanine zwitterion
  PanK = (R)-pantothenate
Next: step 2

(2) Pantothenate kinase
Equation: PanK + ATP => ADP + PPanK
Compartment: cytosol
Enzyme or catalyst: Pantothenate kinase.
Where:
  PPanK = (R)-4'-phosphonatopantothenate(3-)
  Pantothenate kinase. = any of Homologues of pantothenate kinase 4 (LOC_OS06G21980.1), Homologues of pantothenate kinase (LOC_OS09G36270.1), LOC100816209
  Homologues of pantothenate kinase 4 (LOC_OS06G21980.1) = any of LOC100789699, LOC100815745, LOC100804454, GLYMA_10G177700, GLYMA_11G207800
  Homologues of pantothenate kinase (LOC_OS09G36270.1) = any of LOC100783082, LOC100781580, LOC100800121
Follows, from another pathway: Pantoate--beta-alanine ligase

Genes (10): GLYMA_10G177700, GLYMA_11G207800, LOC100500425, LOC100781580, LOC100783082, LOC100789699, LOC100800121, LOC100804454, LOC100815745, LOC100816209

Pathway: Pantothenate and coenzyme A biosynthesis III
Plant Reactome R-GMA-1119394

Parent pathway: Cofactor biosyntheses